A KEGG organism pathway
Organism: Sporosarcina pasteurii (Prokaryotes > Bacteria > Bacilli > Sporosarcina)
Derived from the reference map by orthology, which does not show that the pathway is active here.
Only part of this genome's gene assignments is listed here.

[Genes]
* E2C16_02895: ArsA family ATPase [K01551; EC 7.3.2.7, 7.3.-.-]
* ffs (E2C16_13245): signal recognition particle 4.5S RNA [K01983]
* secA (E2C16_09840): preprotein translocase subunit SecA [K03070; EC 7.4.2.8]
* secE (E2C16_14170): preprotein translocase subunit SecE [K03073]
* secG (E2C16_00950): preprotein translocase subunit SecG [K03075]
* secY (E2C16_14350): preprotein translocase subunit SecY [K03076]
* lepB (E2C16_01735): signal peptidase I [K03100; EC 3.4.21.89]
* lepB (E2C16_08725): signal peptidase I [K03100; EC 3.4.21.89]
* E2C16_08965: lipoprotein signal peptidase [K03101; EC 3.4.23.36]
* E2C16_08755: signal recognition particle protein [K03106; EC 3.6.5.4]
* ftsY (E2C16_08765): fused signal recognition particle receptor [K03110]
* tatC (E2C16_01035): sec-independent protein translocase protein TatC [K03118]
* tatC (E2C16_15280): sec-independent protein translocase protein TatC [K03118]
* yajC (E2C16_04990): preprotein translocase subunit YajC [K03210]
* yidC (E2C16_13395): YidC/Oxa1 family membrane protein insertase [K03217]
* yidC (E2C16_15035): YidC/Oxa1 family membrane protein insertase [K03217]
* secDF (E2C16_05020): SecD/SecF fusion protein [K12257]

This pathway is Protein export - Sporosarcina pasteurii.
KEGG pathway spae03060
Class: Genetic Information Processing > Folding, sorting and degradation
